Arginine and proline metabolism in Bartonella koehlerae C 29
Subsystem of EMBL GEMs Bartonella koehlerae C 29, a genome-scale metabolic model of Bartonella koehlerae C 29. It holds 18 reactions and 13 genes.
The model file names no subsystems; reactions are grouped by the subsystem or pathway that their identifiers have in BiGG, VMH, KEGG or MetaCyc, so a group may be only a fragment of its pathway.

reaction | equation | compartment | EC | gene rule | PMID
4-aminobutyrate transaminase | 4-Aminobutanoate + 2-Oxoglutarate => L-Glutamate + Succinic semialdehyde | cytosol | 2.6.1.19 | WP_034458260.1 | -
N-acetylglutamate synthase | Acetyl-CoA + L-Glutamate => N-Acetyl-L-glutamate + CoA + H+ | cytosol | 2.3.1.1 | WP_034458445.1 | -
Acetylglutamate kinase | N-Acetyl-L-glutamate + ATP => N-Acetyl-L-glutamyl 5-phosphate + ADP | cytosol | 2.7.2.8 | WP_034458195.1 | -
N-acetyl-g-glutamyl-phosphate reductase | N-Acetyl-L-glutamate 5-semialdehyde + NADP+ + Phosphate <=> N-Acetyl-L-glutamyl 5-phosphate + H+ + NADPH | cytosol | 1.2.1.38 | WP_034459185.1 | -
Acetylornithine transaminase | N2-Acetyl-L-ornithine + 2-Oxoglutarate <=> N-Acetyl-L-glutamate 5-semialdehyde + L-Glutamate | cytosol | 2.6.1.11 | WP_034458260.1 | -
Glutamate 5-kinase | ATP + L-Glutamate => ADP + L-Glutamate 5-phosphate | cytosol | 2.7.2.11 | WP_034458350.1 | -
Glutamate-5-semialdehyde dehydrogenase | L-Glutamate 5-phosphate + H+ + NADPH => L-Glutamate 5-semialdehyde + NADP+ + Phosphate | cytosol | 1.2.1.41 | WP_034458352.1 | -
L-glutamate 5-semialdehyde dehydratase (spontaneous) | L-Glutamate 5-semialdehyde => 1-Pyrroline-5-carboxylate + H+ + H2O | cytosol | - | none (spontaneous) | -
Pyrroline-5-carboxylate reductase | 1-Pyrroline-5-carboxylate + 2 H+ + NADPH => NADP+ + L-Proline | cytosol | 1.5.1.2 | - | -
Succinate-semialdehyde dehydrogenase (NADP) | H2O + NADP+ + Succinic semialdehyde => 2 H+ + NADPH + Succinate | cytosol | 1.2.1.79 | WP_034458612.1 | -
Acetylornithine deacetylase | N2-Acetyl-L-ornithine + H2O => Acetate + Ornithine | cytosol | 3.5.1.16 | - | -
Ornithine carbamoyltransferase | Carbamoyl phosphate + Ornithine <=> L-Citrulline + H+ + Phosphate | cytosol | 2.1.3.3 | - | -
Argininosuccinate synthase | L-Aspartate + ATP + L-Citrulline => AMP + N(omega)-(L-Arginino)succinate + H+ + Diphosphate | cytosol | 6.3.4.5 | WP_051665530.1 | -
Argininosuccinate lyase | N(omega)-(L-Arginino)succinate <=> L-Arginine + Fumarate | cytosol | 4.3.2.1 | - | -
Ornithine Decarboxylase | H+ + Ornithine => CO2 + Putrescine | cytosol | 4.1.1.17 | WP_034459967.1 | -
Ornithine transaminase | 2-Oxoglutarate + Ornithine => L-Glutamate + L-Glutamate 5-semialdehyde | cytosol | 2.6.1.13 | WP_034458260.1 | -
Aminopeptidase (pro-gly) | H2O + L-Prolinylglycine => Glycine + L-Proline | cytosol | - | WP_034458450.1 or WP_034458807.1 | -
Carbamoyl-phosphate synthase (glutamine-hydrolysing) | 2 ATP + L-Glutamine + H2O + Bicarbonate => 2 ADP + Carbamoyl phosphate + L-Glutamate + 2 H+ + Phosphate | cytosol | 6.3.5.5 | WP_034459801.1 or WP_034459805.1 or (WP_034459801.1 and WP_034459805.1) | -

Genes: WP_034458260.1, WP_034458195.1, WP_034458445.1, WP_034459185.1, WP_034458450.1, WP_034458807.1, WP_051665530.1, WP_034459801.1, WP_034459805.1, WP_034458352.1, WP_034458350.1, WP_034459967.1, WP_034458612.1